Organism: Ligilactobacillus equi DPC 6820. Proteins placed by automatic annotation (unreviewed entries).

Sub-pathway: CDP-diacylglycerol from sn-glycerol 3-phosphate
Step 3 of 3: phosphatidate cytidylyltransferase (EC 2.7.7.41). Genes: LEQ_1027 (V7HV66)
  a 1,2-diacyl-sn-glycero-3-phosphate + CTP + H(+) = a CDP-1,2-diacyl-sn-glycerol + diphosphate [RHEA:16229]

Pathway: CDP-diacylglycerol biosynthesis (phospholipid metabolism) in Ligilactobacillus equi DPC 6820.
